Malonyl-CoA biosynthesis in Desulfoluna butyratoxydans

Class: Lipid metabolism. Proteins placed by automatic annotation (unreviewed entries).

Other members. Genes: MSL71_15720 (A0A4U8YLA7)
